Histidine Biosynthesis (SMP0392619, PW402292)

Organism: Escherichia coli (strain K12)
Category: Metabolite Pathway / Metabolic
Propagated by homology from SMP0000830

Description
Histidine biosynthesis starts with a product of PRPP biosynthesis pathway, phosphoribosyl pyrophosphate which interacts with a hydrogen ion through an ATP phosphoribosyltransferase resulting in an pyrophosphate and a phosphoribosyl-ATP. The phosphoribosyl-ATP interacts with water through a phosphoribosyl-AMP cyclohydrolase / phosphoribosyl-ATP pyrophosphatase resulting in the release of pyrophosphate, hydrogen ion and a phosphoribosyl-AMP. The same enzyme proceeds to interact with phosphoribosyl-AMP and water resulting in a 1-(5'-Phosphoribosyl)-5-amino-4-imidazolecarboxamide. The product is then isomerized by a N-(5'-phospho-L-ribosyl-formimino)-5-amino-1-(5'-phosphoribosyl)-4-imidazolecarboxamide isomerase resulting in a PhosphoribosylformiminoAICAR-phosphate, which reacts with L-glutamine through an imidazole glycerol phosphate synthase resulting in a L-glutamic acid, hydrogen ion, 5-aminoimidazole-4-carboxamide and a D-erythro-imidazole-glycerol-phosphate. D-erythro-imidazole-glycerol-phosphate reacts with a imidazoleglycerol-phosphate dehydratase / histidinol-phosphatase, dehydrating the compound and resulting in a imidazole acetol-phosphate. Next, imidazole acetol-phosphate reacts with L-glutamic acid through a histidinol-phosphate aminotransferase, releasing oxoglutaric acid and L-histidinol-phosphate. The latter compound interacts with water and a imidazoleglycerol-phosphate dehydratase / histidinol-phosphatase resulting in L-histidinol and phosphate. L-histidinol interacts with a NAD-driven histidinol dehydrogenase resulting in a Histidinal. Histidinal in turn reacts with water in a NAD driven histidinal dehydrogenase resulting in L-Histidine. L-Histidine then represses ATP phosphoribosyltransferase, regulation its own biosynthesis.

Reactions among these elements
1. Phosphoribosyl-ATP + Water => Hydrogen Ion + Pyrophosphate + Phosphoribosyl-AMP; enzyme:  phosphoribosyl-AMP cyclohydrolase / phosphoribosyl-ATP pyrophosphatase (hisI)
2. Phosphoribosyl-AMP + Water => 1-(5'-Phosphoribosyl)-5-amino-4-imidazolecarboxamide; enzyme:  phosphoribosyl-AMP cyclohydrolase / phosphoribosyl-ATP pyrophosphatase (hisI)
3. 1-(5'-Phosphoribosyl)-5-amino-4-imidazolecarboxamide => PhosphoribosylformiminoAICAR-phosphate; enzyme: N-(5'-phospho-L-ribosyl-formimino)-5-amino-1-(5'-phosphoribosyl)-4-imidazolecarboxamide isomerase (hisA)
4. L-Glutamine + PhosphoribosylformiminoAICAR-phosphate => 5-Aminoimidazole-4-carboxamide + D-Erythro-imidazole-glycerol-phosphate + Hydrogen Ion + L-Glutamic acid; enzyme: imidazole glycerol phosphate synthase (hisH, hisF)

Proteins
Histidine biosynthesis bifunctional protein hisIE (hisI, P06989); 1-(5-phosphoribosyl)-5-[(5-phosphoribosylamino)methylideneamino] imidazole-4-carboxamide isomerase (hisA, P10371); Imidazole glycerol phosphate synthase subunit hisH (hisH, P60595); D-glycero-beta-D-manno-heptose-1,7-bisphosphate 7-phosphatase

Genes in the diagram
hslO, gmhB, alaC, lpoA

Compounds and other labels in the diagram
1-(5'-Phosphoribosyl)-5-amino-4-imidazolecarboxamide; 5-Aminoimidazole-4-carboxamide; D-Erythro-imidazole-glycerol-phosphate; Histidinal; Hydrogen Ion; Imidazole acetol-phosphate; L-Glutamic acid; L-Glutamine; L-Histidine; L-Histidinol; L-histidinol-phosphate; NAD; NADH; NAD  H+; Oxoglutaric acid; Phosphate; Phosphoribosyl-AMP; Phosphoribosyl-ATP; PhosphoribosylformiminoAICAR-phosphate; Phosphoribosyl pyrophosphate; Protein; Pyrophosphate; Water